Organism: Desulfovibrio piger ATCC 29098
Category: Metabolite Pathway / Metabolic
Propagated by homology from SMP0002073

Summary:
The pathway begins with the introduction of deoxycytidine into the cytosol, either through a nupG symporter or a nupC symporter. Once inside it is deaminated when reacting with a water molecule, a hydrogen ion and a deoxycytidine deaminase resulting in the release of an ammonium and a deoxyuridine. Deoxyuridine can also be imported through a nupG symporter or a nupC symporter. Deoxyuridine can react with an ATP through a deoxyuridine kinase resulting in the release of a ADP , a hydrogen ion and a dUMP. Deoxyuridine can also react with a phosphate through a uracil phosphorylase resulting in the release of a uracil and a deoxy-alpha-D-ribose 1-phosphate. This compound in turn reacts with a thymine through a thymidine phosphorylase resulting in the release of a phosphate and a thymidine. Thymidine in turn reacts with an ATP through a thymidine kinase resulting in a release of an ADP, a hydrogen ion and a dTMP

Proteins:
ABC transporter permease; Methyltransferase; Pyruvate carboxylase

Genes in the diagram:
DESPIG_01509, DESPIG_00263, rrmJ, DESPIG_01343, DESPIG_02341

Compounds and other labels in the diagram:
4Fe-4S; 5-Thymidylic acid; Adenosine diphosphate; Adenosine triphosphate; Ammonium; Deoxycytidine; Deoxyribose 1-phosphate; Deoxyuridine; Hydrogen Ion; Magnesium; Phosphate; Protein; Thymidine; Thymine; Uracil; Water

Pathway: Salvage Pathways of Pyrimidine Deoxyribonucleotides (SMP0478995)